Membrane Lipid Metabolism in Tangfeifania diversioriginum DSM 27063
Subsystem of EMBL GEMs Tangfeifania diversioriginum DSM 27063, a genome-scale metabolic model of Tangfeifania diversioriginum DSM 27063. It holds 20 reactions and 9 genes.
The model file names no subsystems; reactions are grouped by the subsystem or pathway that their identifiers have in BiGG, VMH, KEGG or MetaCyc, so a group may be only a fragment of its pathway.

- Acetyl-CoA + ATP + Bicarbonate -> ADP + H+ + Malonyl-CoA + Phosphate in the cytosol. Acetyl-CoA carboxylase (EC 6.4.1.2), encoded by WP_073170562.1 and WP_073172464.1.
- Acyl carrier protein + Malonyl-CoA <-> CoA + Malonyl-[acyl-carrier protein] in the cytosol. Malonyl-CoA-ACP transacylase (EC 2.3.1.86), encoded by WP_073172017.1.
- Acetyl-ACP + H+ + Malonyl-[acyl-carrier protein] -> Acyl carrier protein + Acetoacetyl-ACP + CO2 in the cytosol. Beta-ketoacyl-ACP synthase (EC 2.3.1.86), encoded by WP_073163856.1 or WP_073170897.1.
- Acyl carrier protein + Acetyl-CoA <-> Acetyl-ACP + CoA in the cytosol. Acetyl-CoA ACP transacylase (EC 2.3.1.86), encoded by WP_073163856.1 or WP_073170897.1 or (WP_073163854.1 and WP_073170897.1).
- Acetyl-CoA + H+ + Malonyl-[acyl-carrier protein] -> Acetoacetyl-ACP + CO2 + CoA in the cytosol. Beta-ketoacyl-ACP synthase (2) (EC 2.3.1.180), encoded by WP_073163856.1 or WP_073170897.1.
- Dodecanoyl-ACP (n-C12:0ACP) + 2 H+ + Malonyl-[acyl-carrier protein] + NADPH -> (R)-3-Hydroxytetradecanoyl-[acyl-carrier protein] + Acyl carrier protein + CO2 + NADP+ in the cytosol. 3-hydroxy-myristoyl-ACP synthesis, encoded by WP_073163856.1 and WP_083578100.1.
- H+ + Malonyl-[acyl-carrier protein] -> Acetyl-ACP + CO2 in the cytosol. Malonyl-ACP decarboxylase (EC 4.1.1.87), encoded by WP_073163856.1 or WP_073170897.1.
- Butanoyl-CoA + FAD <-> Crotonoyl-CoA + FADH2 in the cytosol. Acyl-CoA dehydrogenase (butanoyl-CoA) (EC 1.3.99.3), encoded by WP_073169961.1.
- FAD + Hexanoyl-CoA (n-C6:0CoA) <-> FADH2 + Trans-Hex-2-enoyl-CoA in the cytosol. Acyl-CoA dehydrogenase (hexanoyl-CoA) (EC 1.3.99.3), encoded by WP_073169961.1.
- FAD + Octanoyl-CoA (n-C8:0CoA) <-> FADH2 + Trans-Oct-2-enoyl-CoA in the cytosol. Acyl-CoA dehydrogenase (octanoyl-CoA) (EC 1.3.99.3), encoded by WP_073169961.1.
- (S)-3-Hydroxyoctanoyl-CoA <-> H2O + Trans-Oct-2-enoyl-CoA in the cytosol. 3-hydroxyacyl-CoA dehydratase (3-hydroxyoctanoyl-CoA) (EC 4.2.1.74), no gene assigned.
- Decanoyl-CoA (n-C10:0CoA) + FAD <-> Trans-Dec-2-enoyl-CoA + FADH2 in the cytosol. Acyl-CoA dehydrogenase (decanoyl-CoA) (EC 1.3.99.3), encoded by WP_073169961.1.
- Dodecanoyl-CoA (n-C12:0CoA) + FAD -> Trans-Dodec-2-enoyl-CoA + FADH2 in the cytosol. Acyl-CoA dehydrogenase (dodecanoyl-CoA) (EC 1.3.99.3), encoded by WP_073169961.1.
- (S)-3-Hydroxydodecanoyl-CoA <-> Trans-Dodec-2-enoyl-CoA + H2O in the cytosol. 3-hydroxyacyl-CoA dehydratase (3-hydroxydodecanoyl-CoA) (EC 4.2.1.74), no gene assigned.
- FAD + Tetradecanoyl-CoA (n-C14:0CoA) <-> FADH2 + Trans-Tetradec-2-enoyl-CoA in the cytosol. Acyl-CoA dehydrogenase (tetradecanoyl-CoA) (EC 1.3.99.3), encoded by WP_073169961.1.
- FAD + Palmitoyl-CoA (n-C16:0CoA) <-> FADH2 + Trans-Hexadec-2-enoyl-CoA in the cytosol. Acyl-CoA dehydrogenase (hexadecanoyl-CoA) (EC 1.3.99.3), encoded by WP_073169961.1.
- FAD + Stearoyl-CoA (n-C18:0CoA) <-> FADH2 + Trans-Octadec-2-enoyl-CoA in the cytosol. Acyl-CoA dehydrogenase (octadecanoyl-CoA), encoded by WP_073169961.1.
- 3-Oxododecanoyl-CoA + H+ + NADH <-> (S)-3-Hydroxydodecanoyl-CoA + NAD+ in the cytosol. 3-hydroxyacyl-CoA dehydrogenase (3-oxododecanoyl-CoA) (EC 1.1.1.35), no gene assigned.
- H2O + 0.02 CDPdiacylglycerol (E coli) -> CMP + 2 H+ + 0.02 Phosphatidate (E.coli) in the cytosol. CDP-Diacylglycerol pyrophostatase (Ecoli), no gene assigned.
- CTP + H+ + 0.02 Phosphatidate (E.coli) <-> Diphosphate + 0.02 CDPdiacylglycerol (E coli) in the cytosol. CDP-Diacylglycerol synthetase (Ecoli), encoded by WP_083578049.1.